MapMan bin: Vesicle trafficking > post-Golgi trafficking > target membrane fusion > membrane fusion complexes > Qa-type SNARE components > SYP1-group component
Species: Saccharum spontaneum
Database: MapMan bin assignment (PLAZA 5.0)
Identifier: 22.3.5.1.1.1
Parent bin: Vesicle trafficking > post-Golgi trafficking > target membrane fusion > membrane fusion complexes > Qa-type SNARE components

Genes assigned to this bin (18):
Sspon.01G0029780-1A, Sspon.01G0029780-1P, Sspon.01G0029780-2D, Sspon.01G0061390-1D, Sspon.01G0061390-1P, Sspon.02G0026640-1A, Sspon.02G0026640-2B, Sspon.02G0026640-3C, Sspon.02G0026640-4D, Sspon.02G0027960-1A, Sspon.02G0027960-3C, Sspon.04G0015220-1A, Sspon.04G0015220-1P, Sspon.04G0015220-1T, Sspon.04G0015220-2B, Sspon.04G0015220-2P, Sspon.04G0015220-3C, Sspon.04G0015220-4D
